EMBL GEMs Actinomadura flavalba DSM 45200: Fatty Acid Degradation
Organism: Actinomadura flavalba DSM 45200
3 reactions and 8 genes.
The model file names no subsystems; reactions are grouped by the subsystem or pathway that their identifiers have in BiGG, VMH, KEGG or MetaCyc, so a group may be only a fragment of its pathway.

reaction | equation | compartment | EC | gene rule | PMID
Acyl-CoA dehydrogenase (butanoyl-CoA) | Crotonoyl-CoA + H+ + Nicotinamide adenine dinucleotide - reduced → Butanoyl-CoA + Nicotinamide adenine dinucleotide | cytosol | 1.3.99.2 | WP_018657846.1 or WP_026313387.1 | -
Acyl-CoA dehydrogenase (hexanoyl-CoA) | H+ + Trans-Hex-2-enoyl-CoA + Nicotinamide adenine dinucleotide - reduced → Hexanoyl-CoA (n-C6:0CoA) + Nicotinamide adenine dinucleotide | cytosol | 1.3.1.44 | WP_026313387.1 | -
Fatty acid  CoA ligase  tetradecanoate | ATP + Coenzyme A + Tetradecanoate (n-C14:0) → AMP + Diphosphate + Tetradecanoyl-CoA (n-C14:0CoA) | cytosol | - | WP_018654012.1 or WP_018654581.1 or WP_018656275.1 or WP_018656775.1 or WP_018656995.1 or WP_081639809.1 | -